# Solute transport > carrier-mediated transport > ZIP family

Organism: Phyllostachys edulis
Source: MapMan bin assignment (PLAZA 5.0)

Solute transport > carrier-mediated transport > ZIP family > metal cation transporter (ZIP) (20):
PH02Gene01762, PH02Gene08215, PH02Gene10067, PH02Gene15155, PH02Gene16606, PH02Gene19219, PH02Gene19389, PH02Gene20430, PH02Gene27179, PH02Gene27182, PH02Gene29600, PH02Gene32737, PH02Gene34907, PH02Gene37445, PH02Gene37995, PH02Gene37996, PH02Gene41411, PH02Gene43410, PH02Gene46877, PH02Gene47919

Solute transport > carrier-mediated transport > ZIP family > metal cation transporter (ZIP13) (2):
PH02Gene32469, PH02Gene36232

Solute transport > carrier-mediated transport > ZIP family > metal cation transporter (IAR) (2):
PH02Gene38701, PH02Gene37007

Solute transport > carrier-mediated transport > ZIP family > metal cation transporter (ZTP) (2):
- PH02Gene40041
- PH02Gene50616

Identifier: 24.2.11
Parent bin: Solute transport > carrier-mediated transport
Child terms with annotated genes: Solute transport > carrier-mediated transport > ZIP family > metal cation transporter (ZIP) (20); Solute transport > carrier-mediated transport > ZIP family > metal cation transporter (ZIP13) (2); Solute transport > carrier-mediated transport > ZIP family > metal cation transporter (IAR) (2); Solute transport > carrier-mediated transport > ZIP family > metal cation transporter (ZTP) (2)
